Peptidoglycan degradation in Franconibacter pulveris

Class: Cell wall degradation. Proteins placed by automatic annotation (unreviewed entries).

Member. Genes: mpaA (ACH50_04960, A0A0J8YDW5)
  L-alanyl-gamma-D-glutamyl-meso-2,6-diaminopimelate + H2O = L-alanyl-D-glutamate + meso-2,6-diaminopimelate [RHEA:28398]
